# Cellular respiration > oxidative phosphorylation > ATP synthase complex > peripheral MF1 subcomplex

Organism: Eucalyptus grandis
Source: MapMan bin assignment (PLAZA 5.0)

Cellular respiration > oxidative phosphorylation > ATP synthase complex > peripheral MF1 subcomplex > subunit beta (2):
- LOC104453745 (ATP synthase subunit beta, mitochondrial)
- LOC104433177 (ATP synthase subunit beta, mitochondrial)

Cellular respiration > oxidative phosphorylation > ATP synthase complex > peripheral MF1 subcomplex > subunit gamma (1):
LOC104420525

Cellular respiration > oxidative phosphorylation > ATP synthase complex > peripheral MF1 subcomplex > subunit delta_ (5):
- Eucgr.E01679
- LOC104444499 (ATP synthase subunit delta', mitochondrial)
- Eucgr.E01680
- Eucgr.E01700
- LOC104444496 (ATP synthase subunit delta', mitochondrial)

Cellular respiration > oxidative phosphorylation > ATP synthase complex > peripheral MF1 subcomplex > subunit epsilon (1):
- LOC104450675 (ATP synthase subunit epsilon, mitochondrial)

Identifier: 2.4.6.2
Parent bin: Cellular respiration > oxidative phosphorylation > ATP synthase complex
Child terms with annotated genes: Cellular respiration > oxidative phosphorylation > ATP synthase complex > peripheral MF1 subcomplex > subunit beta (2); Cellular respiration > oxidative phosphorylation > ATP synthase complex > peripheral MF1 subcomplex > subunit gamma (1); Cellular respiration > oxidative phosphorylation > ATP synthase complex > peripheral MF1 subcomplex > subunit delta_ (5); Cellular respiration > oxidative phosphorylation > ATP synthase complex > peripheral MF1 subcomplex > subunit epsilon (1)
